Organism: Cardamine hirsuta
Source: MapMan bin assignment (PLAZA 5.0)

Genes assigned to this bin (11):
CARHR135950, CARHR088040, CARHR166690, CARHR155190, CARHR134560, CARHR045210, CARHR095480, CARHR269780, CARHR233950, CARHR212330, CARHR278960

MapMan bin: Protein homeostasis > ubiquitin-proteasome system > ubiquitin-fold protein conjugation > ubiquitin conjugation (ubiquitylation) > ubiquitin-ligase E3 activities > RING-domain E3 ligase activities > RING-H2-class ligase activities > BTL-subclass ligase
Identifier: 19.2.2.1.4.3.3.2
Parent bin: Protein homeostasis > ubiquitin-proteasome system > ubiquitin-fold protein conjugation > ubiquitin conjugation (ubiquitylation) > ubiquitin-ligase E3 activities > RING-domain E3 ligase activities > RING-H2-class ligase activities
